Pathway: Amoebiasis - Hyaena hyaena (striped hyena)
KEGG pathway hhv05146
Organism: Hyaena hyaena (striped hyena) (Eukaryotes > Animals > Mammals > Carnivora)
Derived from the reference map by orthology, which does not show that the pathway is active here.
Class: Human Diseases > Infectious disease: parasitic

Interactions and regulation (reference wiring, genes placed by orthology):
* HSPB1 indirectly inhibits NFKB1/RELA.
* GNA11 group (GNA11, GNA14, GNA15, 120238451 [GNAQ]) indirectly activates PLCB1 group (PLCB1, PLCB4, PLCB2, PLCB3).
* PLCB1 group activates PRKCA/PRKCB/PRKCG via Diacylglycerol.
* GNAS/GNAL/120234860 [GNAS] indirectly activates ADCY1.
* IL1B activates IL1R1/IL1R2.
* IL1R1/IL1R2 indirectly activates NFKB1/RELA.
* The complex of CD14 + TLR2/TLR4 indirectly activates NFKB1/RELA.
* ITGB2/ITGAM activates PIK3R1 group (PIK3R1, PIK3R2, PIK3CB, PIK3CD, PIK3CA, 120247089 [PIK3R1_2_3]).
* PIK3R1 group indirectly activates Hydrogen peroxide.
* PRDX1 inhibits Hydrogen peroxide.
* SERPINB9 group (SERPINB9, SERPINB6, SERPINB3, SERPINB10, SERPINB13) inhibits 120246988 [CTSG].

Genes:
* PIK3CB (120220979): phosphatidylinositol 4,5-bisphosphate 3-kinase catalytic subunit beta isoform [K00922; EC 2.7.1.153]
* PIK3CD (120233608): phosphatidylinositol 4,5-bisphosphate 3-kinase catalytic subunit delta isoform isoform X1 [K00922; EC 2.7.1.153]
* PIK3CA (120246696): phosphatidylinositol 4,5-bisphosphate 3-kinase catalytic subunit alpha isoform [K00922; EC 2.7.1.153]
* 120246988: cathepsin G-like [K01319; EC 3.4.21.20]
* ARG1 (120237237): arginase-1 [K01476; EC 3.5.3.1]
* ARG2 (120237410): arginase-2, mitochondrial [K01476; EC 3.5.3.1]
* CASP3 (120246375): caspase-3 isoform X1 [K02187; EC 3.4.22.56]
* NFKB1 (120222817): nuclear factor NF-kappa-B p105 subunit isoform X1 [K02580]
* PIK3R1 (120219997): phosphatidylinositol 3-kinase regulatory subunit alpha isoform X1 [K02649]
* PIK3R2 (120239233): phosphatidylinositol 3-kinase regulatory subunit beta [K02649]
* 120247089: phosphoinositide-3-kinase regulatory subunit alpha/beta/delta [K02649]
* PRKCA (120234190): protein kinase C alpha type [K02677; EC 2.7.11.13]
* TNF (120221913): tumor necrosis factor [K03156]
* C8A (120235666): complement component C8 alpha chain [K03997]
* C8B (120235446): complement component C8 beta chain [K03998]
* C8G (120226448): complement component C8 gamma chain [K03999]
* C9 (120239785): complement component C9 [K04000]
* PRKACB (120241649): cAMP-dependent protein kinase catalytic subunit beta isoform X1 [K04345; EC 2.7.11.11]
* PRKACA (120245321): cAMP-dependent protein kinase catalytic subunit alpha isoform X1 [K04345; EC 2.7.11.11]
* IL1R1 (120245902): interleukin-1 receptor type 1 isoform X1 [K04386]
* IL1R2 (120245901): interleukin-1 receptor type 2 isoform X1 [K04387]
* CD14 (120245610): monocyte differentiation antigen CD14 [K04391]
* HSPB1 (120239263): heat shock protein beta-1 [K04455]
* IL1B (120231517): interleukin-1 beta [K04519]
* GNAS (120234858): guanine nucleotide-binding protein G(s) subunit alpha isoforms XLas isoform X1 [K04632]
* 120234860: neuroendocrine secretory protein 55 [K04632]
* GNAL (120220192): guanine nucleotide-binding protein G(olf) subunit alpha isoform X1 [K04633]
* 120238451: guanine nucleotide-binding protein G(q) subunit alpha [K04634]
* GNA11 (120242104): guanine nucleotide-binding protein subunit alpha-11 [K04635]
* GNA14 (120238444): guanine nucleotide-binding protein subunit alpha-14 [K04636]
* GNA15 (120242062): guanine nucleotide-binding protein subunit alpha-15 [K04637]
* IFNG (120240808): interferon gamma [K04687]
* RELA (120240185): transcription factor p65 [K04735]
* IL6 (120236228): interleukin-6 isoform X1 [K05405]
* IL12A (120238298): interleukin-12 subunit alpha [K05406]
* IL12B (120240593): interleukin-12 subunit beta [K05425]
* CSF2 (120245487): granulocyte-macrophage colony-stimulating factor [K05427]
* IL10 (120245581): interleukin-10 [K05443]
* 120231058: growth-regulated protein homolog gamma-like [K05505]
* 120231111: growth-regulated protein homolog gamma-like isoform X1 [K05505]
* 120231112: growth-regulated protein homolog gamma-like [K05505]
* LAMC1 (120245832): laminin subunit gamma-1 [K05635]
* LAMB1 (120241848): laminin subunit beta-1 [K05636]
* LAMA1 (120221358): laminin subunit alpha-1 isoform X1 [K05637]
* 120226842: laminin, alpha 1/2 [K05637]
* 120248554: laminin, alpha 1/2 [K05637]
* ACTN4 (120220627): alpha-actinin-4 [K05699]
* ACTN1 (120237417): alpha-actinin-1 isoform X1 [K05699]
* VCL (120233762): vinculin isoform X1 [K05700]
* FN1 (120232421): fibronectin isoform X1 [K05717]
* PTK2 (120232325): focal adhesion kinase 1 isoform X1 [K05725; EC 2.7.10.2]
* PLCB1 (120226357): 1-phosphatidylinositol 4,5-bisphosphate phosphodiesterase beta-1 [K05858; EC 3.1.4.11]
* PLCB4 (120226638): 1-phosphatidylinositol 4,5-bisphosphate phosphodiesterase beta-4 isoform X1 [K05858; EC 3.1.4.11]
* PLCB2 (120232253): 1-phosphatidylinositol 4,5-bisphosphate phosphodiesterase beta-2 [K05858; EC 3.1.4.11]
* PLCB3 (120240178): 1-phosphatidylinositol 4,5-bisphosphate phosphodiesterase beta-3 [K05858; EC 3.1.4.11]
* COL1A1 (120229071): collagen alpha-1(I) chain [K06236]
* COL1A2 (120234406): collagen alpha-2(I) chain [K06236]
* COL4A2 (120228347): collagen alpha-2(IV) chain [K06237]
* COL4A1 (120228350): collagen alpha-1(IV) chain [K06237]
* COL4A5 (120232677): collagen alpha-5(IV) chain isoform X1 [K06237]
* 120232682: collagen alpha-6(IV) chain-like [K06237]
* COL4A3 (120249144): collagen alpha-3(IV) chain [K06237]
* COL4A4 (120249150): collagen alpha-4(IV) chain [K06237]
* LAMA3 (120220603): laminin subunit alpha-3 isoform X1 [K06240]
* LAMA5 (120234952): laminin subunit alpha-5 isoform X1 [K06240]
* LAMA4 (120245249): laminin subunit alpha-4 isoform X1 [K06241]
* LAMB2 (120229288): laminin subunit beta-2 [K06243]
* LAMB3 (120230488): laminin subunit beta-3 [K06244]
* LAMB4 (120241868): LOW QUALITY PROTEIN: laminin subunit beta-4 [K06245]
* LAMC2 (120245845): laminin subunit gamma-2 [K06246]
* LAMC3 (120230169): laminin subunit gamma-3 [K06247]
* 120221200: T-cell surface glycoprotein CD1e, membrane-associated-like [K06448]
* ITGAM (120242238): integrin alpha-M [K06461]
* ITGB2 (120248676): LOW QUALITY PROTEIN: integrin beta-2 [K06464]
* RAB5A (120222031): ras-related protein Rab-5A [K07887]
* RAB5B (120219965): ras-related protein Rab-5B [K07888]
* 120239005: LOW QUALITY PROTEIN: ras-related protein Rab-5C-like [K07889]
* RAB5C (120248450): ras-related protein Rab-5C [K07889]
* RAB7A (120242700): ras-related protein Rab-7a [K07897; EC 3.6.5.2]
* RAB7B (120228953): ras-related protein Rab-7b [K07898]
* ADCY1 (120238897): adenylate cyclase type 1 [K08041; EC 4.6.1.1]
* CXCL8 (120231052): interleukin-8 [K10030]
* TLR2 (120233209): toll-like receptor 2 isoform X1 [K10159]
* TLR4 (120240966): toll-like receptor 4 [K10160]
* NOS2 (120246360): nitric oxide synthase, inducible isoform X1 [K13241; EC 1.14.13.39]
* PRDX1 (120247063): peroxiredoxin-1 [K13279; EC 1.11.1.24]
* TGFB1 (120243258): transforming growth factor beta-1 proprotein isoform X1 [K13375]
* TGFB2 (120221741): transforming growth factor beta-2 proprotein isoform X1 [K13376]
* TGFB3 (120231992): transforming growth factor beta-3 proprotein isoform X1 [K13377]
* SERPINB9 (120241442): serpin B9 [K13963]
* SERPINB6 (120241445): serpin B6 [K13963]
* SERPINB3 (120245026): serpin B3 isoform X1 [K13963]
* SERPINB10 (120245034): serpin B10 [K13963]
* SERPINB13 (120245041): serpin B13 [K13963]
* PRKCB (120233260): protein kinase C beta type isoform X1 [K19662; EC 2.7.11.13]
* PRKCG (120239766): protein kinase C gamma type [K19663; EC 2.7.11.13]
* COL3A1 (120241465): collagen alpha-1(III) chain [K19720]
